A KEGG organism pathway
Organism: Clostridium drakei (Prokaryotes > Bacteria > Clostridia > Clostridium)
Projected from a reference pathway through KEGG orthologs, so not all of it need apply to this organism.

Reaction sequence 1:
(1) 5-Phospho-alpha-D-ribose 1-diphosphate <=> 1-(5-Phospho-D-ribosyl)-ATP. 1-(5-Phospho-D-ribosyl)-ATP + Diphosphate <=> ATP + 5-Phospho-alpha-D-ribose 1-diphosphate (R01071, EC 2.4.2.17). Catalysed by ATP phosphoribosyltransferase: B9W14_05020; ATP phosphoribosyltransferase regulatory subunit: B9W14_05015.
(2) 1-(5-Phospho-D-ribosyl)-ATP => Phosphoribosyl-AMP. 1-(5-Phospho-D-ribosyl)-ATP + H2O <=> Phosphoribosyl-AMP + Diphosphate (R04035, EC 3.6.1.31). Catalysed by phosphoribosyl-ATP pyrophosphohydrolase: B9W14_05060.
(3) Phosphoribosyl-AMP => 5-(5-Phospho-D-ribosylaminoformimino)-1-(5-phosphoribosyl)-imidazole-4-carboxamide. Phosphoribosyl-AMP + H2O <=> 5-(5-Phospho-D-ribosylaminoformimino)-1-(5-phosphoribosyl)-imidazole-4-carboxamide (R04037, EC 3.5.4.19). Catalysed by phosphoribosyl-AMP cyclohydrolase: B9W14_05055.
(4) 5-(5-Phospho-D-ribosylaminoformimino)-1-(5-phosphoribosyl)-imidazole-4-carboxamide <=> N-(5'-Phospho-D-1'-ribulosylformimino)-5-amino-1-(5''-phospho-D-ribosyl)-4-imidazolecarboxamide (R04640, EC 5.3.1.16). Catalysed by phosphoribosylformimino-5-aminoimidazole carboxamide ribotide isomerase: B9W14_05040.
(5) N-(5'-Phospho-D-1'-ribulosylformimino)-5-amino-1-(5''-phospho-D-ribosyl)-4-imidazolecarboxamide => D-erythro-1-(Imidazol-4-yl)glycerol 3-phosphate. N-(5'-Phospho-D-1'-ribulosylformimino)-5-amino-1-(5''-phospho-D-ribosyl)-4-imidazolecarboxamide + L-Glutamine <=> D-erythro-1-(Imidazol-4-yl)glycerol 3-phosphate + 1-(5'-Phosphoribosyl)-5-amino-4-imidazolecarboxamide + L-Glutamate (R04558, EC 4.3.2.10). Catalysed by imidazole glycerol-phosphate synthase subunit HisF: B9W14_05050, B9W14_04020; imidazole glycerol-phosphate synthase subunit HisH: B9W14_05035, B9W14_04015.
(6) D-erythro-1-(Imidazol-4-yl)glycerol 3-phosphate => 3-(Imidazol-4-yl)-2-oxopropyl phosphate. D-erythro-1-(Imidazol-4-yl)glycerol 3-phosphate <=> 3-(Imidazol-4-yl)-2-oxopropyl phosphate + H2O (R03457, EC 4.2.1.19). Catalysed by imidazoleglycerol-phosphate dehydratase: hisB (B9W14_05030).
(7) 3-(Imidazol-4-yl)-2-oxopropyl phosphate <=> L-Histidinol phosphate. L-Histidinol phosphate + 2-Oxoglutarate <=> 3-(Imidazol-4-yl)-2-oxopropyl phosphate + L-Glutamate (R03243, EC 2.6.1.9). Catalysed by histidinol-phosphate aminotransferase: B9W14_06675, B9W14_05045, B9W14_07725.
(8) L-Histidinol phosphate => L-Histidinol. L-Histidinol phosphate + H2O <=> L-Histidinol + Orthophosphate (R03013, EC 3.1.3.15). Catalysed by histidinol-phosphatase (PHP family): B9W14_05075.
(9) L-Histidinol => L-Histidinal. L-Histidinol + NAD+ <=> L-Histidinal + NADH + H+ (R03012, EC 1.1.1.23). Catalysed by histidinol dehydrogenase: B9W14_05025.
(10) L-Histidinal => L-Histidine. L-Histidinal + H2O + NAD+ <=> L-Histidine + NADH + H+ (R01163, EC 1.1.1.23). Catalysed by histidinol dehydrogenase: B9W14_05025.

Reaction sequence 2 (genes listed for only part of it):
(1) L-Histidine => Urocanate. L-Histidine <=> Urocanate + Ammonia (R01168, EC 4.3.1.3). Catalysed by histidine ammonia-lyase: B9W14_01370.
(2) Urocanate => 4-Imidazolone-5-propanoate. 4-Imidazolone-5-propanoate <=> Urocanate + H2O (R02914, EC 4.2.1.49). Catalysed by urocanate hydratase: B9W14_01355.
(3) 4-Imidazolone-5-propanoate => N-Formimino-L-glutamate. 4-Imidazolone-5-propanoate + H2O <=> N-Formimino-L-glutamate (R02288, EC 3.5.2.7). Catalysed by imidazolonepropionase: B9W14_01360.
(4) N-Formimino-L-glutamate => N-Formyl-L-glutamate. Reaction R02286. No gene is listed for this step.
(5) N-Formyl-L-glutamate => L-Glutamate. Reaction R00525. No gene is listed for this step.
- Alternative to steps 4-5: N-Formimino-L-glutamate => L-Glutamate. N-Formimino-L-glutamate + H2O <=> L-Glutamate + Formamide (R02285, EC 3.5.3.8). Catalysed by formiminoglutamase: B9W14_19595. Alternatively: 5-Formiminotetrahydrofolate + L-Glutamate <=> Tetrahydrofolate + N-Formimino-L-glutamate (R02287, EC 2.1.2.5). Catalysed by glutamate formiminotransferase / 5-formyltetrahydrofolate cyclo-ligase: B9W14_01350.

Further reactions:
- N-Methylhistamine => Methylimidazole acetaldehyde. N-Methylhistamine + H2O + Oxygen <=> Methylimidazole acetaldehyde + Ammonia + Hydrogen peroxide (R04674, EC 1.4.3.4). Catalysed by monoamine oxidase: B9W14_14560.

The pathway described above: Histidine metabolism - Clostridium drakei
KEGG pathway cdrk00340
Class: Metabolism > Amino acid metabolism

Modules complete in this genome:
- Histidine biosynthesis, PRPP => histidine (M00026)
- Histidine degradation, histidine => N-formiminoglutamate => glutamate (M00045)
